16bestgem Heterosigma akashiwo: complex N-linked glycan biosynthesis (plants)
Organism: Heterosigma akashiwo
3 reactions and 5 genes.

reaction | equation | compartment | EC | gene rule | PMID
2.4.1.101-RXN | UDP-N-acetyl-α-D-glucosamine + Man5(GlcNAc)2-[protein] (isomer 5A1,2) → H+ + Man5(GlcNAc)3-[protein] + UDP | cytosol | - | (H_akashiwo_Contig2_235_1) or (H_akashiwo_Contig2_237_1) | -
RXN-19009 | GDP-β-L-fucose + a β-D-GlcNAc-(1→2)-α-D-Man-(1→3)-[β-D-GlcNAc-(1→2)-α-D-Man-(1→6)]-[β-D-Xyl-(1→2)]-β-D-Man-(1→4)-β-D-GlcNAc-(1→4)-β-D-GlcNAc}-N-Asn-[protein] → a β-D-GlcNAc-(1→2)-α-D-Man-(1→3)-[β-D-GlcNAc-(1→2)-α-D-Man-(1→6)]-[β-D-Xyl-(1→2)]-β-D-Man-(1→4)-β-D-GlcNAc-(1→4)-[α-L-Fuc-(1→3)]-β-D-GlcNAc}-N-Asn-[protein] + H+ + GDP | cytosol | - | (H_akashiwo_Contig71_25_1) or (H_akashiwo_Contig1089_4_1) or (H_akashiwo_Contig1089_5_1) | -
RXN-19011 | 2 GDP-β-L-fucose + a β-D-Gal-(1→3)-β-D-GlcNAc-(1→2)-α-D-Man-(1→3)-[β-D-Gal-(1→3)-β-D-GlcNAc-(1→2)-α-D-Man-(1→6)]-[β-D-Xyl-(1→2)]-β-D-Man-(1→4)-β-D-GlcNAc-(1→4)-[α-L-Fuc-(1→3)]-β-D-GlcNAc-N-Asn-[protein] → a β-D-Gal-(1→3)-[α-L-Fuc-(1→4)]-β-D-GlcNAc-(1→2)-α-D-Man-(1→3)-[β-D-Gal-(1→3)-[α-L-Fuc-(1→4)]-β-D-GlcNAc-(1→2)-α-D-Man-(1→6)]-[β-D-Xyl-(1→2)]-β-D-Man-(1→4)-β-D-GlcNAc-(1→4)-[α-L-Fuc-(1→3)]-β-D-GlcNAc-N-Asn-[protein] + 2 GDP + 2 H+ | cytosol | - | (H_akashiwo_Contig71_25_1) or (H_akashiwo_Contig1089_4_1) | -